Organism: Dictyostelium discoideum. Proteins placed by automatic annotation (unreviewed entries).

Other members. Genes: DDB_G0279747 (Q54WD2)

Pathway: peptidoglycan biosynthesis (cell wall biogenesis) in Dictyostelium discoideum.
